Pathway: Glycine, serine and threonine metabolism - Robiginitalea insularis IMCC44478
KEGG pathway ris00260
Organism: Robiginitalea insularis IMCC44478
Derived from the reference map by orthology, which does not show that the pathway is active here.
Only part of this genome's gene assignments is listed here.
Class: Metabolism > Amino acid metabolism

Serine is derived from 3-phospho-D-glycerate, an intermediate of glycolysis, and glycine is derived from serine. Threonine is an essential amino acid, which animals cannot synthesize. In bacteria and plants, threonine is derived from aspartate.

## Glycine cleavage system (module M00621, partly present)
1) Glycine + Lipoylprotein => [Protein]-S8-aminomethyldihydrolipoyllysine + CO2. Reaction R03425.
2) [Protein]-S8-aminomethyldihydrolipoyllysine + Tetrahydrofolate <=> Dihydrolipoylprotein + 5,10-Methylenetetrahydrofolate + Ammonia (R04125, EC 2.1.2.10). Catalysed by glycine cleavage system T protein (aminomethyltransferase): gcvT (ACT6NV_12085).
3) Dihydrolipoylprotein => Lipoylprotein. Dihydrolipoylprotein + NAD+ <=> Lipoylprotein + NADH + H+ (R03815, EC 1.8.1.4). Catalysed by dihydrolipoyl dehydrogenase: lpdA (ACT6NV_11875), lpdA (ACT6NV_13135).
4) From the substrate of step 2: Glycine + Tetrahydrofolate => Ammonia + 5,10-Methylenetetrahydrofolate. Glycine + Tetrahydrofolate + NAD+ <=> 5,10-Methylenetetrahydrofolate + Ammonia + CO2 + NADH + H+ (R01221, EC 1.4.1.27). Catalysed by dihydrolipoyl dehydrogenase: lpdA; glycine cleavage system T protein (aminomethyltransferase): gcvT.

## Further reactions
* L-Aspartate => 4-Phospho-L-aspartate. ATP + L-Aspartate <=> ADP + 4-Phospho-L-aspartate (R00480, EC 2.7.2.4). Catalysed by bifunctional aspartokinase / homoserine dehydrogenase 1: thrA (ACT6NV_12100).
* L-Aspartate 4-semialdehyde <=> L-Homoserine. L-Homoserine + NAD+ <=> L-Aspartate 4-semialdehyde + NADH + H+ (R01773, EC 1.1.1.3). Catalysed by bifunctional aspartokinase / homoserine dehydrogenase 1: thrA.
* L-Aspartate 4-semialdehyde <=> L-Homoserine. L-Homoserine + NADP+ <=> L-Aspartate 4-semialdehyde + NADPH + H+ (R01775, EC 1.1.1.3). Catalysed by bifunctional aspartokinase / homoserine dehydrogenase 1: thrA.
